Bacterial secretion system - Ligilactobacillus saerimneri
KEGG pathway lsw03070
Organism: Ligilactobacillus saerimneri (Prokaryotes > Bacteria > Bacilli > Ligilactobacillus)
Projected from a reference pathway through KEGG orthologs, so not all of it need apply to this organism.
Class: Environmental Information Processing > Membrane transport

Gram-negative bacteria secrete a wide range of proteins whose functions include biogenesis of organelles, such as pilli and flagella, nutrient acquisition, virulence, and efflux of drugs and other toxins. Six distinct secretion systems have been shown to mediate protein export through the inner and outer membranes of Gram-negative bacteria. These pathways are highly conserved throughout the Gram-negative bacterial species. In Gram-positive bacteria, secreted proteins are commonly translocated across the single membrane by the Sec pathway or the two-arginine (Tat) pathway.

Genes:
secE (GTO87_01645): preprotein translocase subunit SecE [K03073]
secG (GTO87_02100): preprotein translocase subunit SecG [K03075]
secY (GTO87_07170): preprotein translocase subunit SecY [K03076]
yajC (GTO87_06260): preprotein translocase subunit YajC [K03210]
yidC (GTO87_05070): membrane protein insertase YidC [K03217]
yidC (GTO87_09180): membrane protein insertase YidC [K03217]
secA (GTO87_01985): preprotein translocase subunit SecA [K03070; EC 7.4.2.8]
ftsY (GTO87_03920): signal recognition particle-docking protein FtsY [K03110]
GTO87_03930: signal recognition particle protein [K03106; EC 3.6.5.4]
